Organism: Acerihabitans arboris. Proteins placed by automatic annotation (unreviewed entries).

Member: D-alanine--D-alanine ligase (EC 6.3.2.4). Genes: ddlA (GRH90_11100, A0A845SES5), ddlA (GRH90_08505, A0A845SIC4)
  2 D-alanine + ATP = D-alanyl-D-alanine + ADP + phosphate + H(+) [RHEA:11224]
Member: UDP-N-acetylmuramate dehydrogenase (EC 1.3.1.98). Genes: murB (GRH90_25570, A0A845SZ69)
  UDP-N-acetyl-alpha-D-muramate + NADP(+) = UDP-N-acetyl-3-O-(1-carboxyvinyl)-alpha-D-glucosamine + NADPH + H(+) [RHEA:12248]
Member: glutamate racemase (EC 5.1.1.3). Genes: murI (GRH90_19335, A0A845SIB5)
  L-glutamate = D-glutamate [RHEA:12813]
Member: UDP-N-acetylmuramoyl-L-alanine--D-glutamate ligase (EC 6.3.2.9). Genes: murD (GRH90_00690, A0A845S992)
  UDP-N-acetyl-alpha-D-muramoyl-L-alanine + D-glutamate + ATP = UDP-N-acetyl-alpha-D-muramoyl-L-alanyl-D-glutamate + ADP + phosphate + H(+) [RHEA:16429]
Member: UDP-N-acetylglucosamine 1-carboxyvinyltransferase (EC 2.5.1.7). Genes: murA (GRH90_12415, A0A845SJW5)
  phosphoenolpyruvate + UDP-N-acetyl-alpha-D-glucosamine = UDP-N-acetyl-3-O-(1-carboxyvinyl)-alpha-D-glucosamine + phosphate [RHEA:18681]
Member: UDP-N-acetylmuramate--L-alanine ligase (EC 6.3.2.8). Genes: murC (GRH90_00675, A0A845SD17)
  UDP-N-acetyl-alpha-D-muramate + L-alanine + ATP = UDP-N-acetyl-alpha-D-muramoyl-L-alanine + ADP + phosphate + H(+) [RHEA:23372]
Member: UDP-N-acetylmuramoyl-L-alanyl-D-glutamate--2,6-diaminopimelate ligase (EC 6.3.2.13). Genes: murE (GRH90_00705, A0A845S993)
  UDP-N-acetyl-alpha-D-muramoyl-L-alanyl-D-glutamate + meso-2,6-diaminopimelate + ATP = UDP-N-acetyl-alpha-D-muramoyl-L-alanyl-gamma-D-glutamyl-meso-2,6-diaminopimelate + ADP + phosphate + H(+) [RHEA:23676]
Member: peptidoglycan glycosyltransferase (EC 2.4.99.28). Genes: mrcB (GRH90_00440, A0A845S937), ftsW (GRH90_00685, A0A845SBK7), mrdB (GRH90_08020, A0A845SJ89), mtgA (GRH90_12490, A0A845SJK6), mrcA (GRH90_17210, A0A845SNG8)
  [GlcNAc-(1->4)-Mur2Ac(oyl-L-Ala-gamma-D-Glu-L-Lys-D-Ala-D-Ala)](n)-di-trans,octa-cis-undecaprenyl diphosphate + beta-D-GlcNAc-(1->4)-Mur2Ac(oyl-L-Ala-gamma-D-Glu-L-Lys-D-Ala-D-Ala)-di-trans,octa-cis-undecaprenyl diphosphate = [GlcNAc-(1->4)-Mur2Ac(oyl-L-Ala-gamma-D-Glu-L-Lys-D-Ala-D-Ala)](n+1)-di-trans,octa-cis-undecaprenyl diphosphate + di-trans,octa-cis-undecaprenyl diphosphate + H(+) [RHEA:23708]
Member: UDP-N-acetylmuramoyl-tripeptide--D-alanyl-D-alanine ligase (EC 6.3.2.10). Genes: murF (GRH90_00700, A0A845SD21)
  D-alanyl-D-alanine + UDP-N-acetyl-alpha-D-muramoyl-L-alanyl-gamma-D-glutamyl-meso-2,6-diaminopimelate + ATP = UDP-N-acetyl-alpha-D-muramoyl-L-alanyl-gamma-D-glutamyl-meso-2,6-diaminopimeloyl-D-alanyl-D-alanine + ADP + phosphate + H(+) [RHEA:28374]
Member: phospho-N-acetylmuramoyl-pentapeptide-transferase (EC 2.7.8.13). Genes: mraY (GRH90_00695, A0A845SF85)
  UDP-N-acetyl-alpha-D-muramoyl-L-alanyl-gamma-D-glutamyl-meso-2,6-diaminopimeloyl-D-alanyl-D-alanine + di-trans,octa-cis-undecaprenyl phosphate = di-trans,octa-cis-undecaprenyl diphospho-N-acetyl-alpha-D-muramoyl-L-alanyl-D-glutamyl-meso-2,6-diaminopimeloyl-D-alanyl-D-alanine + UMP [RHEA:28386]
Member: undecaprenyldiphospho-muramoylpentapeptide beta-N-acetylglucosaminyltransferase (EC 2.4.1.227). Genes: murG (GRH90_00680, A0A845SF08)
  di-trans,octa-cis-undecaprenyl diphospho-N-acetyl-alpha-D-muramoyl-L-alanyl-D-glutamyl-meso-2,6-diaminopimeloyl-D-alanyl-D-alanine + UDP-N-acetyl-alpha-D-glucosamine = di-trans,octa-cis-undecaprenyl diphospho-[N-acetyl-alpha-D-glucosaminyl-(1->4)]-N-acetyl-alpha-D-muramoyl-L-alanyl-D-glutamyl-meso-2,6-diaminopimeloyl-D-alanyl-D-alanine + UDP + H(+) [RHEA:31227]
Other members. Genes: ldtD (GRH90_09245, A0A845SDD6), ftsI (GRH90_00710, A0A845SED3), mrdA (GRH90_08025, A0A845SFP4), murJ (GRH90_07395, A0A845SGY2), GRH90_04110 (A0A845SGY6), ftsI (GRH90_07015, A0A845SHS9), dacA (GRH90_08010, A0A845SI23), GRH90_08950 (A0A845SIT0), GRH90_19430 (A0A845SJ17), GRH90_10035 (A0A845SPH9)

Pathway: peptidoglycan biosynthesis (cell wall biogenesis) in Acerihabitans arboris.
